Fatty acid biosynthesis - Empedobacter falsenii
KEGG pathway efal00061
Organism: Empedobacter falsenii (Prokaryotes > Bacteria > Bacteroidota > Empedobacter)
Genes are placed on KEGG's reference pathway by orthology. The organism may not use every step.
Only part of this genome's gene assignments is listed here.
Class: Metabolism > Lipid metabolism

Fatty acid biosynthesis, elongation (module M00083, complete in this genome):
(1) Acetyl-[acyl-carrier protein] + Malonyl-[acyl-carrier protein] => Acetoacetyl-[acp]. Acetyl-[acyl-carrier protein] + Malonyl-[acyl-carrier protein] <=> Acetoacetyl-[acp] + CO2 + Acyl-carrier protein (R04355, EC 2.3.1.179, 2.3.1.41). Catalysed by 3-oxoacyl-[acyl-carrier-protein] synthase I: FH779_11680, FH779_11740; 3-oxoacyl-[acyl-carrier-protein] synthase II: FH779_11665, fabF (FH779_17265).
(2) Acetoacetyl-[acp] <=> (3R)-3-Hydroxybutanoyl-[acyl-carrier protein]. (3R)-3-Hydroxybutanoyl-[acyl-carrier protein] + NADP+ <=> Acetoacetyl-[acp] + NADPH + H+ (R04533, EC 1.1.1.100). Catalysed by 3-oxoacyl-[acyl-carrier protein] reductase: fabG (FH779_10670), fabG (FH779_11745).
(3) (3R)-3-Hydroxybutanoyl-[acyl-carrier protein] <=> But-2-enoyl-[acyl-carrier protein]. (3R)-3-Hydroxybutanoyl-[acyl-carrier protein] <=> But-2-enoyl-[acyl-carrier protein] + H2O (R04428, EC 4.2.1.59). Catalysed by 3-hydroxyacyl-[acyl-carrier-protein] dehydratase: FH779_11640; UDP-3-O-[3-hydroxymyristoyl] N-acetylglucosamine deacetylase / 3-hydroxyacyl-[acyl-carrier-protein] dehydratase: FH779_10700.
(4) But-2-enoyl-[acyl-carrier protein] <=> Butyryl-[acp]. Butyryl-[acp] + NAD+ <=> But-2-enoyl-[acyl-carrier protein] + NADH + H+ (R04429, EC 1.3.1.9). Catalysed by enoyl-[acyl-carrier protein] reductase / trans-2-enoyl-CoA reductase (NAD+): FH779_03180; enoyl-[acyl-carrier protein] reductase II: FH779_11430.
(5) Butyryl-[acp] + Malonyl-[acyl-carrier protein] => 3-Oxohexanoyl-[acp]. Butyryl-[acp] + Malonyl-[acyl-carrier protein] <=> 3-Oxohexanoyl-[acp] + CO2 + Acyl-carrier protein (R04952, EC 2.3.1.179, 2.3.1.41). Catalysed by 3-oxoacyl-[acyl-carrier-protein] synthase I: FH779_11680, FH779_11740; 3-oxoacyl-[acyl-carrier-protein] synthase II: FH779_11665, fabF.
(6) 3-Oxohexanoyl-[acp] <=> (3R)-3-Hydroxyhexanoyl-[acyl-carrier protein]. (3R)-3-Hydroxyhexanoyl-[acyl-carrier protein] + NADP+ <=> 3-Oxohexanoyl-[acp] + NADPH + H+ (R04953, EC 1.1.1.100). Catalysed by 3-oxoacyl-[acyl-carrier protein] reductase: fabG.
(7) (3R)-3-Hydroxyhexanoyl-[acyl-carrier protein] <=> trans-Hex-2-enoyl-[acp]. (3R)-3-Hydroxyhexanoyl-[acyl-carrier protein] <=> trans-Hex-2-enoyl-[acp] + H2O (R04954, EC 4.2.1.59). Catalysed by 3-hydroxyacyl-[acyl-carrier-protein] dehydratase: FH779_11640; UDP-3-O-[3-hydroxymyristoyl] N-acetylglucosamine deacetylase / 3-hydroxyacyl-[acyl-carrier-protein] dehydratase: FH779_10700.
(8) trans-Hex-2-enoyl-[acp] <=> Hexanoyl-[acp]. Hexanoyl-[acp] + NAD+ <=> trans-Hex-2-enoyl-[acp] + NADH + H+ (R04955, EC 1.3.1.9). Catalysed by enoyl-[acyl-carrier protein] reductase / trans-2-enoyl-CoA reductase (NAD+): FH779_03180; enoyl-[acyl-carrier protein] reductase II: FH779_11430.
(9) Hexanoyl-[acp] + Malonyl-[acyl-carrier protein] => 3-Oxooctanoyl-[acp]. Hexanoyl-[acp] + Malonyl-[acyl-carrier protein] <=> 3-Oxooctanoyl-[acp] + CO2 + Acyl-carrier protein (R04957, EC 2.3.1.179, 2.3.1.41). Catalysed by 3-oxoacyl-[acyl-carrier-protein] synthase I: FH779_11680, FH779_11740; 3-oxoacyl-[acyl-carrier-protein] synthase II: FH779_11665, fabF.
(10) 3-Oxooctanoyl-[acp] <=> (3R)-3-Hydroxyoctanoyl-[acyl-carrier protein]. (3R)-3-Hydroxyoctanoyl-[acyl-carrier protein] + NADP+ <=> 3-Oxooctanoyl-[acp] + NADPH + H+ (R04536, EC 1.1.1.100). Catalysed by 3-oxoacyl-[acyl-carrier protein] reductase: fabG.
(11) (3R)-3-Hydroxyoctanoyl-[acyl-carrier protein] <=> trans-Oct-2-enoyl-[acp]. (3R)-3-Hydroxyoctanoyl-[acyl-carrier protein] <=> trans-Oct-2-enoyl-[acp] + H2O (R04537, EC 4.2.1.59). Catalysed by 3-hydroxyacyl-[acyl-carrier-protein] dehydratase: FH779_11640; UDP-3-O-[3-hydroxymyristoyl] N-acetylglucosamine deacetylase / 3-hydroxyacyl-[acyl-carrier-protein] dehydratase: FH779_10700.
(12) trans-Oct-2-enoyl-[acp] <=> Octanoyl-[acp]. Octanoyl-[acp] + NAD+ <=> trans-Oct-2-enoyl-[acp] + NADH + H+ (R04958, EC 1.3.1.9). Catalysed by enoyl-[acyl-carrier protein] reductase / trans-2-enoyl-CoA reductase (NAD+): FH779_03180; enoyl-[acyl-carrier protein] reductase II: FH779_11430.
(13) Octanoyl-[acp] + Malonyl-[acyl-carrier protein] => 3-Oxodecanoyl-[acp]. Octanoyl-[acp] + Malonyl-[acyl-carrier protein] <=> 3-Oxodecanoyl-[acp] + CO2 + Acyl-carrier protein (R04960, EC 2.3.1.179, 2.3.1.41). Catalysed by 3-oxoacyl-[acyl-carrier-protein] synthase I: FH779_11680, FH779_11740; 3-oxoacyl-[acyl-carrier-protein] synthase II: FH779_11665, fabF.
(14) 3-Oxodecanoyl-[acp] <=> (3R)-3-Hydroxydecanoyl-[acyl-carrier protein]. (3R)-3-Hydroxydecanoyl-[acyl-carrier protein] + NADP+ <=> 3-Oxodecanoyl-[acp] + NADPH (R04534, EC 1.1.1.100). Catalysed by 3-oxoacyl-[acyl-carrier protein] reductase: fabG.
(15) (3R)-3-Hydroxydecanoyl-[acyl-carrier protein] <=> trans-Dec-2-enoyl-[acp]. (3R)-3-Hydroxydecanoyl-[acyl-carrier protein] <=> trans-Dec-2-enoyl-[acp] + H2O (R04535, EC 4.2.1.59). Catalysed by 3-hydroxyacyl-[acyl-carrier-protein] dehydratase: FH779_11640; UDP-3-O-[3-hydroxymyristoyl] N-acetylglucosamine deacetylase / 3-hydroxyacyl-[acyl-carrier-protein] dehydratase: FH779_10700.
(16) trans-Dec-2-enoyl-[acp] <=> Decanoyl-[acp]. Decanoyl-[acp] + NAD+ <=> trans-Dec-2-enoyl-[acp] + NADH + H+ (R04961, EC 1.3.1.9). Catalysed by enoyl-[acyl-carrier protein] reductase / trans-2-enoyl-CoA reductase (NAD+): FH779_03180; enoyl-[acyl-carrier protein] reductase II: FH779_11430.
(17) Decanoyl-[acp] + Malonyl-[acyl-carrier protein] => 3-Oxododecanoyl-[acp]. Decanoyl-[acp] + Malonyl-[acyl-carrier protein] <=> 3-Oxododecanoyl-[acp] + CO2 + Acyl-carrier protein (R04963, EC 2.3.1.179, 2.3.1.41). Catalysed by 3-oxoacyl-[acyl-carrier-protein] synthase I: FH779_11680, FH779_11740; 3-oxoacyl-[acyl-carrier-protein] synthase II: FH779_11665, fabF.
(18) 3-Oxododecanoyl-[acp] <=> (3R)-3-Hydroxydodecanoyl-[acyl-carrier protein]. (3R)-3-Hydroxydodecanoyl-[acyl-carrier protein] + NADP+ <=> 3-Oxododecanoyl-[acp] + NADPH + H+ (R04964, EC 1.1.1.100). Catalysed by 3-oxoacyl-[acyl-carrier protein] reductase: fabG.
(19) (3R)-3-Hydroxydodecanoyl-[acyl-carrier protein] <=> trans-Dodec-2-enoyl-[acp]. (3R)-3-Hydroxydodecanoyl-[acyl-carrier protein] <=> trans-Dodec-2-enoyl-[acp] + H2O (R04965, EC 4.2.1.59). Catalysed by 3-hydroxyacyl-[acyl-carrier-protein] dehydratase: FH779_11640; UDP-3-O-[3-hydroxymyristoyl] N-acetylglucosamine deacetylase / 3-hydroxyacyl-[acyl-carrier-protein] dehydratase: FH779_10700.
(20) trans-Dodec-2-enoyl-[acp] <=> Dodecanoyl-[acyl-carrier protein]. Dodecanoyl-[acyl-carrier protein] + NAD+ <=> trans-Dodec-2-enoyl-[acp] + NADH + H+ (R04724, EC 1.3.1.9). Catalysed by enoyl-[acyl-carrier protein] reductase / trans-2-enoyl-CoA reductase (NAD+): FH779_03180; enoyl-[acyl-carrier protein] reductase II: FH779_11430.
(21) Dodecanoyl-[acyl-carrier protein] + Malonyl-[acyl-carrier protein] => 3-Oxotetradecanoyl-[acp]. Dodecanoyl-[acyl-carrier protein] + Malonyl-[acyl-carrier protein] <=> 3-Oxotetradecanoyl-[acp] + CO2 + Acyl-carrier protein (R04726, EC 2.3.1.179, 2.3.1.41). Catalysed by 3-oxoacyl-[acyl-carrier-protein] synthase I: FH779_11680, FH779_11740; 3-oxoacyl-[acyl-carrier-protein] synthase II: FH779_11665, fabF.
(22) 3-Oxotetradecanoyl-[acp] <=> (3R)-3-Hydroxytetradecanoyl-[acyl-carrier protein]. (3R)-3-Hydroxytetradecanoyl-[acyl-carrier protein] + NADP+ <=> 3-Oxotetradecanoyl-[acp] + NADPH + H+ (R04566, EC 1.1.1.100). Catalysed by 3-oxoacyl-[acyl-carrier protein] reductase: fabG.
(23) (3R)-3-Hydroxytetradecanoyl-[acyl-carrier protein] <=> trans-Tetradec-2-enoyl-[acp]. (3R)-3-Hydroxytetradecanoyl-[acyl-carrier protein] <=> trans-Tetradec-2-enoyl-[acp] + H2O (R04568, EC 4.2.1.59). Catalysed by 3-hydroxyacyl-[acyl-carrier-protein] dehydratase: FH779_11640; UDP-3-O-[3-hydroxymyristoyl] N-acetylglucosamine deacetylase / 3-hydroxyacyl-[acyl-carrier-protein] dehydratase: FH779_10700.
(24) trans-Tetradec-2-enoyl-[acp] <=> Tetradecanoyl-[acp]. Tetradecanoyl-[acp] + NAD+ <=> trans-Tetradec-2-enoyl-[acp] + NADH + H+ (R04966, EC 1.3.1.9). Catalysed by enoyl-[acyl-carrier protein] reductase / trans-2-enoyl-CoA reductase (NAD+): FH779_03180; enoyl-[acyl-carrier protein] reductase II: FH779_11430.
(25) Tetradecanoyl-[acp] + Malonyl-[acyl-carrier protein] => 3-Oxohexadecanoyl-[acp]. Tetradecanoyl-[acp] + Malonyl-[acyl-carrier protein] <=> 3-Oxohexadecanoyl-[acp] + CO2 + Acyl-carrier protein (R04968, EC 2.3.1.179, 2.3.1.41). Catalysed by 3-oxoacyl-[acyl-carrier-protein] synthase I: FH779_11680, FH779_11740; 3-oxoacyl-[acyl-carrier-protein] synthase II: FH779_11665, fabF.
(26) 3-Oxohexadecanoyl-[acp] <=> (3R)-3-Hydroxypalmitoyl-[acyl-carrier protein]. (3R)-3-Hydroxypalmitoyl-[acyl-carrier protein] + NADP+ <=> 3-Oxohexadecanoyl-[acp] + NADPH + H+ (R04543, EC 1.1.1.100). Catalysed by 3-oxoacyl-[acyl-carrier protein] reductase: fabG.
(27) (3R)-3-Hydroxypalmitoyl-[acyl-carrier protein] <=> trans-Hexadec-2-enoyl-[acp]. (3R)-3-Hydroxypalmitoyl-[acyl-carrier protein] <=> trans-Hexadec-2-enoyl-[acp] + H2O (R04544, EC 4.2.1.59). Catalysed by 3-hydroxyacyl-[acyl-carrier-protein] dehydratase: FH779_11640; UDP-3-O-[3-hydroxymyristoyl] N-acetylglucosamine deacetylase / 3-hydroxyacyl-[acyl-carrier-protein] dehydratase: FH779_10700.
(28) trans-Hexadec-2-enoyl-[acp] <=> Hexadecanoyl-[acp]. Hexadecanoyl-[acp] + NAD+ <=> trans-Hexadec-2-enoyl-[acp] + NADH + H+ (R04969, EC 1.3.1.9). Catalysed by enoyl-[acyl-carrier protein] reductase / trans-2-enoyl-CoA reductase (NAD+): FH779_03180; enoyl-[acyl-carrier protein] reductase II: FH779_11430.

Fatty acid biosynthesis, initiation (module M00082, complete in this genome):
(1) Acetyl-CoA <=> Malonyl-CoA. ATP + Acetyl-CoA + HCO3- <=> ADP + Orthophosphate + Malonyl-CoA (R00742, EC 6.4.1.2). Catalysed by acetyl-CoA carboxylase, biotin carboxylase subunit: accC (FH779_12945); acetyl-CoA carboxylase carboxyl transferase subunit alpha: FH779_04350; acetyl-CoA carboxylase carboxyl transferase subunit beta: accD (FH779_13615); acetyl-CoA carboxylase biotin carboxyl carrier protein: accB (FH779_12940).
(2) Malonyl-CoA => Malonyl-[acyl-carrier protein]. Malonyl-CoA + Acyl-carrier protein <=> CoA + Malonyl-[acyl-carrier protein] (R01626, EC 2.3.1.39). Catalysed by [acyl-carrier-protein] S-malonyltransferase: fabD (FH779_04785).
(3) From the substrate of step 1: Acetyl-CoA => Acetyl-[acyl-carrier protein]. Reaction R01624.
(4) Acetyl-[acyl-carrier protein] + Malonyl-[acyl-carrier protein] => Acetoacetyl-[acp]. Reaction R04355 (FH779_11680, FH779_11740, FH779_11665, fabF), as in step 1 of module M00083.
  Alternative to steps 3-4: Acetyl-CoA + Malonyl-[acyl-carrier protein] => Acetoacetyl-[acp]. Acetyl-CoA + Malonyl-[acyl-carrier protein] <=> Acetoacetyl-[acp] + CoA + CO2 (R10707, EC 2.3.1.180). Catalysed by 3-oxoacyl-[acyl-carrier-protein] synthase III: FH779_06465, FH779_10020, FH779_11175, FH779_12640.

Further reactions:
  Hexadecanoic acid => Palmitoyl-CoA. ATP + Hexadecanoic acid + CoA <=> AMP + Palmitoyl-CoA + Diphosphate (R01280, EC 6.2.1.3). Catalysed by long-chain-fatty-acid---CoA ligase: FH779_08365, FH779_08370, FH779_08380, FH779_10795.
  Acyl-[acyl-carrier protein] + Malonyl-[acyl-carrier protein] => 3-Oxoacyl-[acyl-carrier protein]. Acyl-[acyl-carrier protein] + Malonyl-[acyl-carrier protein] <=> 3-Oxoacyl-[acyl-carrier protein] + CO2 + Acyl-carrier protein (R02768, EC 2.3.1.179, 2.3.1.41). Catalysed by 3-oxoacyl-[acyl-carrier-protein] synthase I: FH779_11680, FH779_11740; 3-oxoacyl-[acyl-carrier-protein] synthase II: FH779_11665, fabF.
  3-Oxoacyl-[acyl-carrier protein] <=> (3R)-3-Hydroxyacyl-[acyl-carrier protein]. (3R)-3-Hydroxyacyl-[acyl-carrier protein] + NADP+ <=> 3-Oxoacyl-[acyl-carrier protein] + NADPH + H+ (R02767, EC 1.1.1.100). Catalysed by 3-oxoacyl-[acyl-carrier protein] reductase: fabG.
  (3R)-3-Hydroxyacyl-[acyl-carrier protein] <=> trans-2,3-Dehydroacyl-[acyl-carrier protein]. (3R)-3-Hydroxyacyl-[acyl-carrier protein] <=> trans-2,3-Dehydroacyl-[acyl-carrier protein] + H2O (R10208, EC 4.2.1.59). Catalysed by 3-hydroxyacyl-[acyl-carrier-protein] dehydratase: FH779_11640; UDP-3-O-[3-hydroxymyristoyl] N-acetylglucosamine deacetylase / 3-hydroxyacyl-[acyl-carrier-protein] dehydratase: FH779_10700.
  trans-2,3-Dehydroacyl-[acyl-carrier protein] <=> Acyl-[acyl-carrier protein]. Acyl-[acyl-carrier protein] + NAD+ <=> trans-2,3-Dehydroacyl-[acyl-carrier protein] + NADH + H+ (R01403, EC 1.3.1.9). Catalysed by enoyl-[acyl-carrier protein] reductase / trans-2-enoyl-CoA reductase (NAD+): FH779_03180; enoyl-[acyl-carrier protein] reductase II: FH779_11430.
  Hexadecanoyl-[acp] + Malonyl-[acyl-carrier protein] => 3-Oxostearoyl-[acp]. Hexadecanoyl-[acp] + Malonyl-[acyl-carrier protein] <=> 3-Oxostearoyl-[acp] + Acyl-carrier protein + CO2 (R07762, EC 2.3.1.179, 2.3.1.41). Catalysed by 3-oxoacyl-[acyl-carrier-protein] synthase I: FH779_11680, FH779_11740; 3-oxoacyl-[acyl-carrier-protein] synthase II: FH779_11665, fabF.
  3-Oxostearoyl-[acp] <=> (3R)-3-Hydroxyoctadecanoyl-[acyl-carrier protein]. 3-Oxostearoyl-[acp] + NADPH + H+ <=> (3R)-3-Hydroxyoctadecanoyl-[acyl-carrier protein] + NADP+ (R07763, EC 1.1.1.100). Catalysed by 3-oxoacyl-[acyl-carrier protein] reductase: fabG.
  (3R)-3-Hydroxyoctadecanoyl-[acyl-carrier protein] <=> (2E)-Octadecenoyl-[acp]. (3R)-3-Hydroxyoctadecanoyl-[acyl-carrier protein] <=> (2E)-Octadecenoyl-[acp] + H2O (R07764, EC 2.3.1.-, 4.2.1.-). Catalysed by 3-hydroxyacyl-[acyl-carrier-protein] dehydratase: FH779_11640.
  (2E)-Octadecenoyl-[acp] <=> Octadecanoyl-[acyl-carrier protein]. (2E)-Octadecenoyl-[acp] + NADH + H+ <=> Octadecanoyl-[acyl-carrier protein] + NAD+ (R07765, EC 1.3.1.9). Catalysed by enoyl-[acyl-carrier protein] reductase II: FH779_11430.
  Octadecanoyl-[acyl-carrier protein] => Oleoyl-[acyl-carrier protein]. Octadecanoyl-[acyl-carrier protein] + 2 Reduced ferredoxin + Oxygen + 2 H+ <=> Oleoyl-[acyl-carrier protein] + 2 Oxidized ferredoxin + 2 H2O (R03370, EC 1.14.19.2). Catalysed by acyl-[acyl-carrier protein] desaturase: FH779_05875.
  Hexadecanoyl-[acp] => Hexadecenoyl-[acyl-carrier protein]. Hexadecanoyl-[acp] + 2 Reduced ferredoxin + Oxygen + 2 H+ <=> Hexadecenoyl-[acyl-carrier protein] + 2 Oxidized ferredoxin + 2 H2O (R08161, EC 1.14.19.2). Catalysed by acyl-[acyl-carrier protein] desaturase: FH779_05875.
  Long-chain fatty acid => Long-chain acyl-CoA. ATP + Long-chain fatty acid + CoA <=> AMP + Diphosphate + Long-chain acyl-CoA (R00390, EC 6.2.1.3). Catalysed by long-chain-fatty-acid---CoA ligase: FH779_08365, FH779_08370, FH779_08380, FH779_10795.

Modules complete in this genome:
  beta-Oxidation, acyl-CoA synthesis (M00086)
  Fatty acid biosynthesis, initiation (M00082)
  Fatty acid biosynthesis, elongation (M00083)
